Pathway: Arginine and proline metabolism - Butyricimonas virosa
KEGG pathway bvir00330
Organism: Butyricimonas virosa (Prokaryotes > Bacteria > Bacteroidota > Butyricimonas)
Genes are placed on KEGG's reference pathway by orthology. The organism may not use every step.
Class: Metabolism > Amino acid metabolism

Polyamine biosynthesis, arginine => agmatine => putrescine => spermidine (module M00133, partly present)
1) L-Arginine => Agmatine. L-Arginine <=> Agmatine + CO2 (R00566, EC 4.1.1.19). Catalysed by arginine decarboxylase: speA (I6J59_02110).
2) Agmatine => Putrescine. Reaction R01157. No gene is listed for this step.
3) New starting compound: S-Adenosyl-L-methionine => S-Adenosylmethioninamine. S-Adenosyl-L-methionine + H+ <=> S-Adenosylmethioninamine + CO2 (R00178, EC 4.1.1.50). Catalysed by S-adenosylmethionine decarboxylase: I6J59_16315.
4) S-Adenosylmethioninamine + Putrescine => Spermidine. Reaction R01920. No gene is listed for this step.

Further reactions
N4-Acetylaminobutanal => 4-Acetamidobutanoate. N4-Acetylaminobutanal + NAD+ + H2O <=> 4-Acetamidobutanoate + NADH + H+ (R05050, EC 1.2.1.3). Catalysed by aldehyde dehydrogenase (NAD+): I6J59_14490.
L-Ornithine <=> L-Glutamate 5-semialdehyde. L-Ornithine + 2-Oxoglutarate <=> L-Glutamate 5-semialdehyde + L-Glutamate (R00667, EC 2.6.1.13). Catalysed by ornithine--oxo-acid transaminase: rocD (I6J59_15770).
L-Glutamate 5-semialdehyde => L-Glutamate. L-Glutamate 5-semialdehyde + NADP+ + H2O <=> L-Glutamate + NADPH + H+ (R13148, EC 1.2.1.88). Catalysed by 1-pyrroline-5-carboxylate dehydrogenase: pruA (I6J59_16940).
Agmatine => N-Carbamoylputrescine. Agmatine + H2O <=> N-Carbamoylputrescine + Ammonia (R01416, EC 3.5.3.12). Catalysed by agmatine deiminase: I6J59_11240.
4-Aminobutyraldehyde => 4-Aminobutanoate. 4-Aminobutyraldehyde + NADP+ + H2O <=> 4-Aminobutanoate + NADPH + H+ (R01986, EC 1.2.1.3). Catalysed by aldehyde dehydrogenase (NAD+): I6J59_14490.
4-Aminobutyraldehyde => 4-Aminobutanoate. 4-Aminobutyraldehyde + NAD+ + H2O <=> 4-Aminobutanoate + NADH + H+ (R02549, EC 1.2.1.3). Catalysed by aldehyde dehydrogenase (NAD+): I6J59_14490.
Putrescine => N-Acetylputrescine. Acetyl-CoA + Putrescine <=> CoA + N-Acetylputrescine (R01154, EC 2.3.1.57). Catalysed by diamine N-acetyltransferase: I6J59_09480.
N1-(3-Aminopropyl)agmatine => Urea + Spermidine. N1-(3-Aminopropyl)agmatine + H2O <=> Spermidine + Urea (R10347, EC 3.5.3.24). Catalysed by N1-aminopropylagmatine ureohydrolase: speB (I6J59_02095).
L-Glutamate 5-semialdehyde => L-Glutamate. L-Glutamate 5-semialdehyde + NAD+ + H2O <=> L-Glutamate + NADH + H+ (R00245, EC 1.2.1.88). Catalysed by 1-pyrroline-5-carboxylate dehydrogenase: pruA.
(S)-1-Pyrroline-5-carboxylate => L-Glutamate. (S)-1-Pyrroline-5-carboxylate + NAD+ + 2 H2O <=> L-Glutamate + NADH + H+ (R00707, EC 1.2.1.88). Catalysed by 1-pyrroline-5-carboxylate dehydrogenase: pruA.
L-4-Hydroxyglutamate semialdehyde => L-erythro-4-Hydroxyglutamate. L-erythro-4-Hydroxyglutamate + NADH + H+ <=> L-4-Hydroxyglutamate semialdehyde + NAD+ + H2O (R05051, EC 1.2.1.88). Catalysed by 1-pyrroline-5-carboxylate dehydrogenase: pruA.
L-erythro-4-Hydroxyglutamate => (4R)-4-Hydroxy-2-oxoglutarate. L-erythro-4-Hydroxyglutamate + 2-Oxoglutarate <=> (4R)-4-Hydroxy-2-oxoglutarate + L-Glutamate (R05052, EC 2.6.1.1). Catalysed by aspartate aminotransferase: I6J59_02830, I6J59_06530.
L-1-Pyrroline-3-hydroxy-5-carboxylate => L-erythro-4-Hydroxyglutamate. L-1-Pyrroline-3-hydroxy-5-carboxylate + NAD+ + 2 H2O <=> L-erythro-4-Hydroxyglutamate + NADH + H+ (R04444, EC 1.2.1.88). Catalysed by 1-pyrroline-5-carboxylate dehydrogenase: pruA.
L-1-Pyrroline-3-hydroxy-5-carboxylate => L-erythro-4-Hydroxyglutamate. L-1-Pyrroline-3-hydroxy-5-carboxylate + NADP+ + 2 H2O <=> L-erythro-4-Hydroxyglutamate + NADPH + H+ (R04445, EC 1.2.1.88). Catalysed by 1-pyrroline-5-carboxylate dehydrogenase: pruA.
